Organism: Pisum sativum

Inferred computationally, by protein orthology, from the curated rice pathway; names of forms and residue numbers follow that pathway's proteins.

Steps:

Step 1: Aromatic-L-amino-acid decarboxylase
Equation: L-Trp → CO2 + tryptamine
Takes place in: cytosol
Catalysed by: Tryptophan decarboxylase, aromatic-L-amino-acid decarboxylase activity (EC 4.1.1.28)
Where:
  L-Trp = L-tryptophan zwitterion
  Tryptophan decarboxylase = any of Psat4g158680, Homologues of Tryptophan decarboxylase (LOC_OS07G25590.1)
  Homologues of Tryptophan decarboxylase (LOC_OS07G25590.1) = any of Psat3g057560, Psat3g057520
Leads on, in another pathway, to: Strictosidine synthase; tryptamine+H2O+O2->ammonia+indole acetaldehyde+H2O2; tryptamine+O2+NADPH->N-hydroxyl-tryptamine+H2O+NADP+

Members (3): Psat3g057520, Psat3g057560, Psat4g158680

These steps make up the pathway: Hydroxycinnamic acid serotonin amides biosynthesis
Plant Reactome R-PSA-1119344; GO: obsolete serotonin biosynthetic process from L-tryptophan (GO:0006587)

Parent pathway: Secondary metabolism